Organism: Calamus simplicifolius
Source: MapMan bin assignment (PLAZA 5.0)

Core adapter component (2):
CALSI_Maker00035936, CALSI_Maker00043903

COP10-DET1 module (2):
CALSI_Maker00005912, CALSI_Maker00031196

Substrate adaptor activities (9):
CALSI_Maker00007836, CALSI_Maker00041301, CALSI_Maker00019788, CALSI_Maker00046039, CALSI_Maker00046045, CALSI_Maker00038371, CALSI_Maker00036246, CALSI_Maker00004740, CALSI_Maker00031677

MapMan bin: Protein homeostasis > ubiquitin-proteasome system > ubiquitin-fold protein conjugation > Cullin-based ubiquitylation complexes > CUL4-DDB1 E3 ubiquitin ligase complexes
Identifier: 19.2.2.8.3
Parent bin: Protein homeostasis > ubiquitin-proteasome system > ubiquitin-fold protein conjugation > Cullin-based ubiquitylation complexes
Child terms with annotated genes: Protein homeostasis > ubiquitin-proteasome system > ubiquitin-fold protein conjugation > Cullin-based ubiquitylation complexes > CUL4-DDB1 E3 ubiquitin ligase complexes > core adapter component DDB1 (2); Protein homeostasis > ubiquitin-proteasome system > ubiquitin-fold protein conjugation > Cullin-based ubiquitylation complexes > CUL4-DDB1 E3 ubiquitin ligase complexes > COP10-DET1 module (2); Protein homeostasis > ubiquitin-proteasome system > ubiquitin-fold protein conjugation > Cullin-based ubiquitylation complexes > CUL4-DDB1 E3 ubiquitin ligase complexes > substrate adaptor activities (9)
